A KEGG organism pathway
Organism: Yokenella regensburgei (Prokaryotes > Bacteria > Enterobacteria > Yokenella)
The steps and any description are KEGG's general ones. This genome's genes are matched to them by orthology.

[Genes]
  mutS (HEC60_13375): DNA mismatch repair protein MutS [K03555]
  mutL (HEC60_19835): DNA mismatch repair endonuclease MutL [K03572]
  mutH (HEC60_13750): DNA mismatch repair endonuclease MutH [K03573]
  uvrD (HEC60_18810): DNA helicase II [K03657; EC 5.6.2.4]
  sbcB (HEC60_09735): exodeoxyribonuclease I [K01141; EC 3.1.11.1]
  xseA (HEC60_11855): exodeoxyribonuclease VII large subunit [K03601; EC 3.1.11.6]
  xseB (HEC60_22945): exodeoxyribonuclease VII small subunit [K03602; EC 3.1.11.6]
  exoX (HEC60_07865): exodeoxyribonuclease X [K10857; EC 3.1.11.-]
  recJ (HEC60_13955): single-stranded-DNA-specific exonuclease RecJ [K07462; EC 3.1.-.-]
  ssb1 (HEC60_08965): single-stranded DNA-binding protein SSB1 [K03111]
  ssb1 (HEC60_19425): single-stranded DNA-binding protein SSB1 [K03111]
  dnaE (HEC60_22060): DNA polymerase III subunit alpha [K02337; EC 2.7.7.7]
  dnaN (HEC60_17815): DNA polymerase III subunit beta [K02338; EC 2.7.7.7]
  dnaX (HEC60_23385): DNA polymerase III subunit gamma/tau [K02343; EC 2.7.7.7]
  holA (HEC60_00455): DNA polymerase III subunit delta [K02340; EC 2.7.7.7]
  holB (HEC60_02825): DNA polymerase III subunit delta' [K02341; EC 2.7.7.7]
  dnaQ (HEC60_22220): DNA polymerase III subunit epsilon [K02342; EC 2.7.7.7]
  HEC60_07855: DNA polymerase III subunit theta [K02345; EC 2.7.7.7]
  HEC60_24390: DNA polymerase III subunit theta [K02345; EC 2.7.7.7]
  holC (HEC60_20330): DNA polymerase III subunit chi [K02339; EC 2.7.7.7]
  HEC60_21085: DNA polymerase III subunit psi [K02344; EC 2.7.7.7]
  ligA (HEC60_11405): NAD-dependent DNA ligase LigA [K01972; EC 6.5.1.2]
  HEC60_02080: DNA adenine methylase [K06223; EC 2.1.1.72]
  dam (HEC60_16345): adenine-specific DNA-methyltransferase [K06223; EC 2.1.1.72]

This pathway is Mismatch repair - Yokenella regensburgei.
KEGG pathway yre03430
Class: Genetic Information Processing > Replication and repair
